RAD23B: predicted functional interactions
Reactome functional interaction network. Organism: Homo sapiens.

- RAD23B has a predicted functional interaction (classifier score) with ADRM1 (0.91), BLM (0.89), DDI2 (0.92), HLTF (0.89), MLH1 (0.89), NPLOC4 (0.95), PCNA (0.88), PSMA1 (0.89), PSMA2 (0.94), PSMA4 (0.89), PSMA5 (0.89), PSMA6 (0.89), PSMA7 (0.89), PSMB2 (0.89), PSMB5 (0.89), PSMB7 (0.89), PSMC2 (0.93), PSMC3 (0.89), PSMC4 (0.92), PSMC5 (0.94), PSMC6 (0.92), PSMD1 (0.94), PSMD11 (0.92), PSMD12 (0.91), PSMD13 (0.92), PSMD14 (0.93), PSMD2 (0.93), PSMD3 (0.89), PSMD4 (0.97), PSMD6 (0.93), PSMD7 (0.93), PSMD8 (0.94), RAD23A (0.99), RPA1 (0.89), RPA3 (0.89), SEM1 (0.89), UBA6 (0.91), UBE3A (0.91), UBE4B (0.89), UBQLN1 (0.91), UBQLN2 (0.97), UBQLN4 (0.97), USP10 (0.90), USP14 (0.93), WDR76 (0.89).